Fatty acid biosynthesis in Pontivivens nitratireducens

Class: Lipid metabolism. Proteins placed by automatic annotation (unreviewed entries).

Member: enoyl-[acyl-carrier-protein] reductase (NADH) (EC 1.3.1.9). Genes: G8E03_14415 (A0A6G7VP34), fabI (G8E03_07945, A0A6G7VPX8)
  a 2,3-saturated acyl-[ACP] + NAD(+) = a (2E)-enoyl-[ACP] + NADH + H(+) [RHEA:10240]
Member: beta-ketoacyl-[acyl-carrier-protein] synthase III (EC 2.3.1.180). Genes: fabH (G8E03_07795, A0A6G7VLK8)
  malonyl-[ACP] + acetyl-CoA + H(+) = 3-oxobutanoyl-[ACP] + CO2 + CoA [RHEA:12080]
Member: 3-hydroxyacyl-[acyl-carrier-protein] dehydratase (EC 4.2.1.59). Genes: fabA (G8E03_14425, A0A6G7VPP6)
  a (3R)-hydroxyacyl-[ACP] = a (2E)-enoyl-[ACP] + H2O [RHEA:13097]
Member: 3-oxoacyl-[acyl-carrier-protein] reductase (EC 1.1.1.100). Genes: fabG (G8E03_11580, A0A6G7VMX3)
  a (3R)-hydroxyacyl-[ACP] + NADP(+) = a 3-oxoacyl-[ACP] + NADPH + H(+) [RHEA:17397]
Member: beta-ketoacyl-[acyl-carrier-protein] synthase I (EC 2.3.1.41); beta-ketoacyl-[acyl-carrier-protein] synthase II (EC 2.3.1.179). Genes: fabF (G8E03_11565, A0A6G7VMV1)
  a fatty acyl-[ACP] + malonyl-[ACP] + H(+) = a 3-oxoacyl-[ACP] + holo-[ACP] + CO2 [RHEA:22836]
  (9Z)-hexadecenoyl-[ACP] + malonyl-[ACP] + H(+) = 3-oxo-(11Z)-octadecenoyl-[ACP] + holo-[ACP] + CO2 [RHEA:55040]
Other members. Genes: acpP (G8E03_11575, A0A6G7VMN2), acpP (G8E03_12070, A0A6G7VN16), accB (G8E03_11945, A0A6G7VNP8)
